MapMan bin: RNA biosynthesis > RNA polymerase II-dependent transcription > pre-initiation complex > TFIIe basal transcription factor complex > beta subunit
Species: Arabidopsis thaliana
Database: MapMan bin assignment (Mercator4 X4, Ensembl Plants 39)
Identifier: 15.3.2.4.2
Parent bin: RNA biosynthesis > RNA polymerase II-dependent transcription > pre-initiation complex > TFIIe basal transcription factor complex

Genes assigned to this bin (2):
- AT4G21010 (Transcription initiation factor TFIIE, beta subunit)
- AT4G20330 (Transcription initiation factor TFIIE, beta subunit)
